Tetrahydrofolate interconversion in Alcaligenes pakistanensis

Class: One-carbon metabolism. Proteins placed by automatic annotation (unreviewed entries).

Member: glycine hydroxymethyltransferase (EC 2.1.2.1). Genes: glyA (GCM10010096_09080, A0A8H9IFW1), glyA (GCM10010096_19890, A0A8H9IMS8), glyA (GCM10010096_09050, A0A8H9IN27)
  (6R)-5,10-methylene-5,6,7,8-tetrahydrofolate + glycine + H2O = (6S)-5,6,7,8-tetrahydrofolate + L-serine [RHEA:15481]
Member: methylenetetrahydrofolate reductase (NADH) (EC 1.5.1.54); methylenetetrahydrofolate reductase [NAD(P)H] (EC 1.5.1.20). Genes: GCM10010096_11420 (A0A8H9M7X6)
  (6S)-5-methyl-5,6,7,8-tetrahydrofolate + NAD(+) = (6R)-5,10-methylene-5,6,7,8-tetrahydrofolate + NADH + H(+) [RHEA:19821]
Member: methylenetetrahydrofolate dehydrogenase (NADP(+)) (EC 1.5.1.5); methenyltetrahydrofolate cyclohydrolase (EC 3.5.4.9). Genes: folD1 (GCM10010096_01800, A0A8H9M661)
  (6R)-5,10-methylene-5,6,7,8-tetrahydrofolate + NADP(+) = (6R)-5,10-methenyltetrahydrofolate + NADPH [RHEA:22812]
  (6R)-5,10-methenyltetrahydrofolate + H2O = (6R)-10-formyltetrahydrofolate + H(+) [RHEA:23700]
